# beta-Alanine metabolism - Fulvivirga maritima
KEGG pathway fmm00410
Organism: Fulvivirga maritima (Prokaryotes > Bacteria > Bacteroidota > Fulvivirga)
Derived from the reference map by orthology, which does not show that the pathway is active here.
Class: Metabolism > Metabolism of other amino acids

## Reactions
- Propanoyl-CoA <=> Propenoyl-CoA. Electron-transferring flavoprotein + Propanoyl-CoA <=> Reduced electron-transferring flavoprotein + Propenoyl-CoA (R04432, EC 1.3.8.1). Catalysed by butyryl-CoA dehydrogenase: LVD15_06800.
- Propenoyl-CoA <=> 3-Hydroxypropionyl-CoA. 3-Hydroxypropionyl-CoA <=> Propenoyl-CoA + H2O (R03045, EC 4.2.1.17). Catalysed by enoyl-CoA hydratase: LVD15_13070.
- beta-Alanine => Pantothenate. ATP + (R)-Pantoate + beta-Alanine <=> AMP + Diphosphate + Pantothenate (R02473, EC 6.3.2.1). Catalysed by pantoate--beta-alanine ligase: panC (LVD15_05310).
- L-Aspartate => beta-Alanine. L-Aspartate <=> beta-Alanine + CO2 (R00489, EC 4.1.1.11). Catalysed by aspartate 1-decarboxylase: LVD15_05305.
